Nitrogen metabolism in Acetobacter pasteurianus subsp ascendens LMG 1590
Subsystem of EMBL GEMs Acetobacter pasteurianus subsp ascendens LMG 1590, a genome-scale metabolic model of Acetobacter pasteurianus subsp ascendens LMG 1590. It holds 8 reactions and 7 genes.
The model file names no subsystems; reactions are grouped by the subsystem or pathway that their identifiers have in BiGG, VMH, KEGG or MetaCyc, so a group may be only a fragment of its pathway.

1. Allantoinase (ALLTN), EC 3.5.2.5
   Allantoin + H2O → Allantoate + H+  (cytosol)
   Genes: WP_070323075.1

2. L-glutamate ferredoxin oxidoreductase (GLMS_syn), EC 1.4.7.1
   2-Oxoglutarate + L-Glutamine + 2 H+ + 2 Reduced ferredoxin → 2 L-Glutamate + 2 Oxidized ferredoxin  (cytosol)
   Genes: WP_070323461.1

3. GLYCL 2 (GLYCL_2), EC 2.1.2.10
   CO2 + 5,10-Methylenetetrahydrofolate + NADH + Ammonium → Glycine + NAD+ + 5,6,7,8-Tetrahydrofolate  (cytosol)
   Genes: WP_070324098.1

4. Carboxylic acid dissociation (H2CO3D)
   CO2 + H2O ⇌ Carbonic acid  (cytosol)
   Genes: WP_070322711.1

5. Nitric oxide dioxygenase (NODOx), EC 1.14.12.17
   NADH + 2 Nitric oxide + 2 O2 → H+ + NAD+ + 2 Nitrate  (cytosol)
   Genes: WP_070323592.1

6. Ferredoxin-nitrate reductase (NAR_syn), EC 1.7.7.2
   2 H+ + Nitrate + 2 Reduced ferredoxin → H2O + Nitrite + 2 Oxidized ferredoxin  (cytosol)
   Genes: WP_070323506.1

7. Nitric oxide dioxygenase (NODOy), EC 1.14.12.17
   NADPH + 2 Nitric oxide + 2 O2 → H+ + NADP+ + 2 Nitrate  (cytosol)
   Genes: WP_070323592.1

8. Ureidoglycolate hydrolase (UGLYCH), EC 3.5.3.19
   2 H+ + H2O + (-)-Ureidoglycolate → CO2 + Glyoxylate + 2 Ammonium  (cytosol)
   Genes: WP_070323067.1

Genes: WP_070323075.1, WP_070323461.1, WP_070324098.1, WP_070322711.1, WP_070323506.1, WP_070323592.1, WP_070323067.1